CDP-diacylglycerol biosynthesis in Pseudomonas azotoformans

Class: Phospholipid metabolism. Proteins placed by automatic annotation (unreviewed entries).

Sub-pathway: CDP-diacylglycerol from sn-glycerol 3-phosphate
Step 1 of 3: glycerol-3-phosphate 1-O-acyltransferase (EC 2.3.1.15). Genes: plsB (BLL37_07590, A0A1V2JNA3)
  sn-glycerol 3-phosphate + an acyl-CoA = a 1-acyl-sn-glycero-3-phosphate + CoA [RHEA:15325]
Step 2 of 3: 1-acylglycerol-3-phosphate O-acyltransferase (EC 2.3.1.51). Genes: BLL37_02755 (A0A1V2JSH2)
  a 1-acyl-sn-glycero-3-phosphate + an acyl-CoA = a 1,2-diacyl-sn-glycero-3-phosphate + CoA [RHEA:19709]
Step 3 of 3: phosphatidate cytidylyltransferase (EC 2.7.7.41). Genes: BLL37_07475 (A0A1V2JQ17)
  a 1,2-diacyl-sn-glycero-3-phosphate + CTP + H(+) = a CDP-1,2-diacyl-sn-glycerol + diphosphate [RHEA:16229]
